Clusters of the STRING functional association network
Organism: Shewanella frigidimarina NCIMB 400

AMP-binding enzyme, and Glycerolipid metabolism: SFRI_RS00625, SFRI_RS01255, SFRI_RS01875, SFRI_RS04475, SFRI_RS07630, SFRI_RS08275, fadD, SFRI_RS09415, SFRI_RS09420, SFRI_RS09425, SFRI_RS09430, SFRI_RS09435, SFRI_RS09440, SFRI_RS09445, SFRI_RS09450, SFRI_RS10610, SFRI_RS15990, SFRI_RS16165, SFRI_RS19800, SFRI_RS19805, SFRI_RS20425
AMP-binding, conserved site, and Glycerolipid metabolism: SFRI_RS00625, SFRI_RS01255, SFRI_RS01875, SFRI_RS04475, SFRI_RS07630, SFRI_RS08275, fadD, SFRI_RS10610, SFRI_RS15990, SFRI_RS16165, SFRI_RS19800, SFRI_RS19805, SFRI_RS20425
AMP-binding, conserved site: SFRI_RS00625, SFRI_RS01875, SFRI_RS08275, fadD, SFRI_RS10610, SFRI_RS15990, SFRI_RS20425
Glycerolipid metabolism: SFRI_RS01255, SFRI_RS04475, SFRI_RS07630, SFRI_RS16165, SFRI_RS19800, SFRI_RS19805
ABC transporter, permease, and Branched-chain amino acid transmembrane transporter activity: SFRI_RS09415, SFRI_RS09425, SFRI_RS09430, SFRI_RS09435, SFRI_RS09440
Mostly uncharacterized, incl. MerR-type HTH domain, and DDE transposase sub-family: SFRI_RS01110, SFRI_RS01115, dkgB, SFRI_RS01125, SFRI_RS01130, SFRI_RS01135, SFRI_RS01140, SFRI_RS05635, SFRI_RS10110, SFRI_RS10115, SFRI_RS10120, SFRI_RS10125, SFRI_RS10130, SFRI_RS10135, SFRI_RS10140, SFRI_RS10145, SFRI_RS10150, SFRI_RS10155, SFRI_RS21005, SFRI_RS12940, SFRI_RS12945, SFRI_RS12950, SFRI_RS12955, SFRI_RS12960, SFRI_RS14105, SFRI_RS14580, SFRI_RS14965, SFRI_RS16415, SFRI_RS17820, cadR, SFRI_RS17830, SFRI_RS17840, SFRI_RS17845, SFRI_RS17850, SFRI_RS17855, SFRI_RS17860, SFRI_RS17865, SFRI_RS17870, SFRI_RS17875, SFRI_RS17880, SFRI_RS17885, SFRI_RS17890, SFRI_RS21910, SFRI_RS17915, merA, merC, merP, SFRI_RS17975, merR
Mixed, incl. Copper ion binding, and Response to mercury ion: SFRI_RS01110, SFRI_RS01115, dkgB, SFRI_RS01125, SFRI_RS01130, SFRI_RS01135, SFRI_RS01140, SFRI_RS10110, SFRI_RS10115, SFRI_RS10120, SFRI_RS10125, SFRI_RS10130, SFRI_RS10135, SFRI_RS10140, SFRI_RS10145, SFRI_RS10150, SFRI_RS10155, SFRI_RS21005, SFRI_RS12940, SFRI_RS12945, SFRI_RS12950, SFRI_RS12955, SFRI_RS12960, SFRI_RS14105, SFRI_RS14580, SFRI_RS14965, SFRI_RS16415, merA, merC, merP, SFRI_RS17975, merR
Mixed, incl. MerR-type HTH domain, and Response to mercury ion: SFRI_RS01110, SFRI_RS01115, dkgB, SFRI_RS01125, SFRI_RS01130, SFRI_RS01135, SFRI_RS01140, SFRI_RS12940, SFRI_RS12945, SFRI_RS12950, SFRI_RS12955, SFRI_RS12960, SFRI_RS14105, SFRI_RS14580, SFRI_RS14965, SFRI_RS16415, merA, merC, merP, SFRI_RS17975, merR
Mixed, incl. Response to mercury ion, and MerR-type HTH domain: SFRI_RS12940, SFRI_RS12945, SFRI_RS12950, SFRI_RS12955, SFRI_RS12960, SFRI_RS14105, SFRI_RS14580, merA, merC, merP, SFRI_RS17975, merR
Response to mercury ion, and Mercury: merA, merC, merP, SFRI_RS17975, merR
Mixed, incl. Peptidase M56, and HupE / UreJ protein: SFRI_RS12940, SFRI_RS12945, SFRI_RS12950, SFRI_RS12955, SFRI_RS12960
Mixed, incl. Aldo/keto reductase family, and P-type ATPase, subfamily IB: SFRI_RS01110, SFRI_RS01115, dkgB, SFRI_RS01125, SFRI_RS01130, SFRI_RS01135, SFRI_RS01140, SFRI_RS16415
Mixed, incl. Copper ion binding, and Nitrogen fixation: SFRI_RS10110, SFRI_RS10115, SFRI_RS10120, SFRI_RS10125, SFRI_RS10130, SFRI_RS10135, SFRI_RS10140, SFRI_RS10145, SFRI_RS10150, SFRI_RS10155, SFRI_RS21005
Copper ion binding, and SnoaL-like domain: SFRI_RS10125, SFRI_RS10130, SFRI_RS10135, SFRI_RS10140, SFRI_RS10145, SFRI_RS10150
Mixed, incl. DDE transposase sub-family, and Resolvase, HTH domain: SFRI_RS05635, SFRI_RS17820, cadR, SFRI_RS17830, SFRI_RS17840, SFRI_RS17845, SFRI_RS17850, SFRI_RS17855, SFRI_RS17860, SFRI_RS17865, SFRI_RS17870, SFRI_RS17875, SFRI_RS17880, SFRI_RS17885, SFRI_RS17890, SFRI_RS21910, SFRI_RS17915
Mixed, incl. DDE transposase sub-family, and Resolvase, HTH domain: SFRI_RS17820, cadR, SFRI_RS17830, SFRI_RS17840, SFRI_RS17845, SFRI_RS17850, SFRI_RS17855, SFRI_RS17860, SFRI_RS17865, SFRI_RS17915
Domain of unknown function DUF4158, and Resolvase, HTH domain: SFRI_RS17840, SFRI_RS17845, SFRI_RS17850, SFRI_RS17855, SFRI_RS17860
Mixed, incl. Resolvase, HTH domain, and Cation efflux protein, cytoplasmic domain superfamily: SFRI_RS17870, SFRI_RS17880, SFRI_RS17885, SFRI_RS17890, SFRI_RS21910
Mixed, incl. DNA modification, and Fido domain: SFRI_RS00380, SFRI_RS02335, nhaC, SFRI_RS02545, zntR, SFRI_RS02565, SFRI_RS04040, SFRI_RS10035, SFRI_RS10040, SFRI_RS10045, SFRI_RS10050, SFRI_RS10055, SFRI_RS10060, SFRI_RS10065, SFRI_RS10455, SFRI_RS10725, SFRI_RS10730, SFRI_RS10735, SFRI_RS10740, SFRI_RS10745, SFRI_RS10750, SFRI_RS10755, SFRI_RS10760, corA, SFRI_RS21030, SFRI_RS13130, SFRI_RS13370, SFRI_RS13375, SFRI_RS13380, SFRI_RS13385, SFRI_RS13390, SFRI_RS13395, mobV, SFRI_RS13615, SFRI_RS17760, SFRI_RS18865, SFRI_RS18870, SFRI_RS19765, SFRI_RS19770, SFRI_RS20395, SFRI_RS20400, SFRI_RS20405
Mixed, incl. DNA modification, and Fido domain: SFRI_RS02335, nhaC, SFRI_RS02545, zntR, SFRI_RS02565, SFRI_RS10035, SFRI_RS10040, SFRI_RS10045, SFRI_RS10050, SFRI_RS10055, SFRI_RS10060, SFRI_RS10065, SFRI_RS10725, SFRI_RS10730, SFRI_RS10735, SFRI_RS10740, SFRI_RS10745, SFRI_RS10750, SFRI_RS10755, SFRI_RS10760, SFRI_RS21030, SFRI_RS13370, SFRI_RS13375, SFRI_RS13380, SFRI_RS13385, SFRI_RS13390, SFRI_RS13395, mobV, SFRI_RS17760, SFRI_RS19765, SFRI_RS19770
Mixed, incl. DNA modification, and Fido domain: SFRI_RS02335, nhaC, SFRI_RS02545, zntR, SFRI_RS02565, SFRI_RS10035, SFRI_RS10040, SFRI_RS10045, SFRI_RS10050, SFRI_RS10055, SFRI_RS10060, SFRI_RS10065, SFRI_RS21030, SFRI_RS13370, SFRI_RS13375, SFRI_RS13380, SFRI_RS13385, SFRI_RS13390, SFRI_RS13395, mobV, SFRI_RS17760, SFRI_RS19765, SFRI_RS19770
Mixed, incl. DNA modification, and HTH domain: SFRI_RS10035, SFRI_RS10040, SFRI_RS10045, SFRI_RS10050, SFRI_RS10055, SFRI_RS10060, SFRI_RS10065, SFRI_RS13370, SFRI_RS13375, SFRI_RS13380, SFRI_RS13385, SFRI_RS13390, SFRI_RS13395, mobV, SFRI_RS17760
DNA restriction-modification system, and N-6 DNA Methylase: SFRI_RS13370, SFRI_RS13375, SFRI_RS13380, SFRI_RS13385, SFRI_RS13390
Mixed, incl. DNA restriction-modification system, and HTH domain: SFRI_RS10040, SFRI_RS10045, SFRI_RS10050, SFRI_RS10055, SFRI_RS10060, SFRI_RS10065
Mixed, incl. Schlafen, AlbA_2 domain, and Predicted permease: SFRI_RS02335, nhaC, SFRI_RS02545, zntR, SFRI_RS02565
Mixed, incl. AAA domain, and PLD-like domain: SFRI_RS10725, SFRI_RS10730, SFRI_RS10735, SFRI_RS10740, SFRI_RS10745
Mixed, incl. Butanol dehydrogenase-like, and NmrA-like family: SFRI_RS00380, SFRI_RS04040, SFRI_RS10455, corA, SFRI_RS13130, SFRI_RS13615, SFRI_RS18865, SFRI_RS18870, SFRI_RS20395, SFRI_RS20400, SFRI_RS20405
Butanol dehydrogenase-like, and NmrA-like family: SFRI_RS00380, SFRI_RS04040, SFRI_RS10455, SFRI_RS13130, SFRI_RS20405
Mixed, incl. Carboxymuconolactone decarboxylase-like, and NAD binding domain of 6-phosphogluconate dehydrogenase: SFRI_RS10705, SFRI_RS18740, SFRI_RS19900, SFRI_RS19905, SFRI_RS19910, SFRI_RS19915, SFRI_RS19920
Mixed, incl. DNA integration, and Transposase sub-family: SFRI_RS00235, Sfri_0129, Sfri_0130, SFRI_RS02060, Sfri_0672, Sfri_0673, Sfri_0674, Sfri_0675, SFRI_RS04045, SFRI_RS04445, SFRI_RS06630, SFRI_RS08010, istA, istB, Sfri_1556, SFRI_RS08025, Sfri_1558, Sfri_1559, SFRI_RS08575, SFRI_RS09290, SFRI_RS09295, SFRI_RS10030, SFRI_RS10470, SFRI_RS12080, SFRI_RS12085, SFRI_RS12750, SFRI_RS12755, SFRI_RS12760, SFRI_RS13565, SFRI_RS16090, SFRI_RS16110, SFRI_RS16280, SFRI_RS16285, SFRI_RS16295, SFRI_RS16465, SFRI_RS17595, SFRI_RS17610, SFRI_RS21715, SFRI_RS17750, SFRI_RS17815, SFRI_RS21355, ltrA, SFRI_RS18715, SFRI_RS18720, SFRI_RS18725, SFRI_RS18730, SFRI_RS19350, SFRI_RS19355, SFRI_RS19360, Sfri_3792, Sfri_3793, Sfri_3794, Sfri_3795
Mixed, incl. DNA integration, and Primosome complex: SFRI_RS00235, Sfri_0129, Sfri_0130, Sfri_0672, Sfri_0673, Sfri_0674, Sfri_0675, SFRI_RS04045, SFRI_RS08010, istA, istB, Sfri_1556, SFRI_RS08025, Sfri_1558, Sfri_1559, SFRI_RS09290, SFRI_RS09295, SFRI_RS10030, SFRI_RS10470, SFRI_RS12750, SFRI_RS12755, SFRI_RS12760, SFRI_RS16090, SFRI_RS16110, SFRI_RS16465, SFRI_RS17595, SFRI_RS17610, SFRI_RS21715, ltrA, SFRI_RS18715, SFRI_RS18720, SFRI_RS18725, SFRI_RS18730, Sfri_3792, Sfri_3793, Sfri_3794, Sfri_3795
Mixed, incl. DNA integration, and Organic phosphonate transport: SFRI_RS00235, Sfri_0129, Sfri_0130, Sfri_0672, Sfri_0673, Sfri_0674, Sfri_0675, SFRI_RS04045, SFRI_RS08010, istA, istB, Sfri_1556, SFRI_RS08025, Sfri_1558, Sfri_1559, SFRI_RS09290, SFRI_RS09295, SFRI_RS10030, SFRI_RS10470, SFRI_RS12750, SFRI_RS12755, SFRI_RS12760, SFRI_RS16090, SFRI_RS16110, SFRI_RS16465, SFRI_RS18715, SFRI_RS18720, SFRI_RS18725, SFRI_RS18730, Sfri_3792, Sfri_3793, Sfri_3794, Sfri_3795
DNA integration: SFRI_RS00235, Sfri_0129, Sfri_0130, Sfri_0672, Sfri_0673, Sfri_0674, Sfri_0675, SFRI_RS08010, istA, istB, Sfri_1556, SFRI_RS08025, Sfri_1558, Sfri_1559, SFRI_RS16465, Sfri_3792, Sfri_3793, Sfri_3794, Sfri_3795
Tc1-like transposase, DDE domain, and Winged helix-turn helix: Sfri_0129, Sfri_0130, Sfri_0672, Sfri_0673, Sfri_0674, Sfri_0675, Sfri_3792, Sfri_3793, Sfri_3794, Sfri_3795
Mixed, incl. Helix-turn-helix domain, and IstB-like ATP-binding protein: SFRI_RS08010, istA, istB, Sfri_1556, SFRI_RS08025, Sfri_1558, Sfri_1559
Mixed, incl. Organic phosphonate transport, and ABC transporter, phosphonate, periplasmic substrate-binding protein: SFRI_RS04045, SFRI_RS09290, SFRI_RS09295, SFRI_RS10030, SFRI_RS10470, SFRI_RS12750, SFRI_RS12755, SFRI_RS12760, SFRI_RS16090, SFRI_RS16110, SFRI_RS18715, SFRI_RS18720, SFRI_RS18725, SFRI_RS18730
Mixed, incl. Organic phosphonate transport, and ABC transporter, phosphonate, periplasmic substrate-binding protein: SFRI_RS04045, SFRI_RS10030, SFRI_RS12750, SFRI_RS12755, SFRI_RS12760, SFRI_RS16090, SFRI_RS16110
Nuclear protein-containing complex, and IstB-like ATP binding protein: SFRI_RS17595, istA, istB, SFRI_RS17610, SFRI_RS21715
Mixed, incl. Transposase sub-family, and Protein of unknown function DUF6488: SFRI_RS02060, SFRI_RS04445, SFRI_RS06630, SFRI_RS08575, SFRI_RS12080, SFRI_RS12085, SFRI_RS13565, SFRI_RS16280, SFRI_RS16285, SFRI_RS16295, SFRI_RS17750, SFRI_RS17815, SFRI_RS21355, SFRI_RS19360
Transposase sub-family, and Transposase, IS116/IS110/IS902: SFRI_RS02060, SFRI_RS04445, SFRI_RS06630, SFRI_RS08575, SFRI_RS13565, SFRI_RS19360
